Breast cancer - Otolemur garnettii (small-eared galago)
KEGG pathway oga05224
Organism: Otolemur garnettii (small-eared galago) (Eukaryotes > Animals > Mammals > Primates)
Derived from the reference map by orthology, which does not show that the pathway is active here.
Class: Human Diseases > Cancer: specific types

Interactions and regulation (reference wiring, genes placed by orthology):
  Key: -> activation, -| inhibition, => induced expression, =| repressed expression, --- binding, -+- dissociation, ..> indirect effect, -/- lost interaction, ... state change.
  Estradiol-17beta --- the complex of NCOA1/NCOA3 + FOS/JUN/SP1 + ESR1/ESR2
  ESR1/ESR2 => CCND1; MYC
  Estradiol-17beta --- ESR1/ESR2
  Progesterone --- PGR
  Estradiol-17beta --- the complex of NCOA1/NCOA3 + ESR1/ESR2
  Progesterone --- the complex of PGR + NCOA1/NCOA3
  FGF1 group (FGF1, FGF2, FGF8, FGF5, FGF17, FGF7, FGF18, FGF16, FGF10, FGF22, FGF4, FGF3, FGF6, FGF9, FGF20, FGF19, FGF21, FGF23) -> FGFR1
  FGFR1 -> SHC1 group (SHC1, SHC2, SHC3, SHC4); PIK3CB group (PIK3CB, PIK3CD, PIK3CA, PIK3R1, PIK3R3, PIK3R2)
  SHC1 group -> GRB2
  GRB2 -> SOS2/SOS1
  SOS2/SOS1 -> HRAS/KRAS/NRAS
  HRAS/KRAS/NRAS -> ARAF/BRAF/RAF1
  ARAF/BRAF/RAF1 -> MAP2K1/MAP2K2 (phosphorylation)
  MAP2K1/MAP2K2 -> MAPK1/MAPK3 (phosphorylation)
  PIK3CB group -> Phosphatidylinositol-3,4,5-trisphosphate
  Phosphatidylinositol-3,4,5-trisphosphate -> AKT1/AKT3/AKT2
  AKT1/AKT3/AKT2 -> MTOR (indirect effect)
  MTOR -> RPS6KB2/RPS6KB1
  ERBB2 -> SHC1 group; PIK3CB group
  PTEN -| Phosphatidylinositol-3,4,5-trisphosphate (dephosphorylation)
  PGR => WNT1/WNT4; TNFSF11
  IGF1 -> IGF1R
  IGF1R -> SHC1 group; PIK3CB group
  EGF -> EGFR
  EGFR -> SHC1 group; PIK3CB group
  TP53 -/- CDKN1A; GADD45B/GADD45A/GADD45G; BAX; BAK1; DDB2; POLK
  the complex of CDK4/CDK6 + CCND1 phosphorylates RB1
  RB1 -+- E2F1/E2F2/E2F3
  JAG1/JAG2 -> NOTCH1 group (NOTCH1, NOTCH2, NOTCH3, NOTCH4)
  NOTCH1 group => ERBB2; HES1/HES5; HEY1/HEY2/HEYL; FLT4
  HES1/HES5 => CCND1; CDKN1A; MYC; NFKB2; ERBB2
  HEY1/HEY2/HEYL => CCND1; CDKN1A; MYC; NFKB2; ERBB2
  KIT -> SHC1 group; PIK3CB group
  DLL1/DLL4/100948266 [DLL] -> NOTCH1 group
  WNT2 group (WNT2, WNT2B, WNT3, WNT3A, WNT4, WNT5B, WNT5A, WNT6, WNT7B, WNT7A, WNT8B, WNT8A, WNT9B, WNT9A, WNT10B, WNT10A, WNT11, WNT16, WNT1) -> the complex of LRP6 + FZD1 group (FZD1, FZD7, FZD2, FZD3, FZD4, FZD8, FZD5, FZD6, FZD10, FZD9)
  FZD1 group -> DVL3/DVL2/DVL1
  DVL3/DVL2/DVL1 -| GSK3B
  GSK3B -| CTNNB1 (phosphorylation)
  GSK3B --- AXIN1/AXIN2
  AXIN1/AXIN2 --- APC/APC2
  CTNNB1 --- CSNK1A1L group (CSNK1A1L, CSNK1A1, 100961078 [CSNK1A], 100963051 [CSNK1A], 100964686 [CSNK1A])
  CTNNB1 -> TCF7 group (TCF7, TCF7L1, TCF7L2, LEF1)
  TCF7 group => MYC; CCND1
  FRAT1/FRAT2 --- DVL3/DVL2/DVL1

Genes:
  WNT2 (100946400): protein Wnt-2 [K00182]
  WNT2B (100960603): protein Wnt-2b [K00182]
  WNT3 (100954489): proto-oncogene Wnt-3 [K00312]
  WNT3A (100964130): protein Wnt-3a [K00312]
  WNT4 (100950370): protein Wnt-4 [K00408]
  WNT5B (100950006): protein Wnt-5b [K00444]
  WNT5A (100962307): protein Wnt-5a isoform X1 [K00444]
  WNT6 (100947622): protein Wnt-6 [K00445]
  WNT7B (100943606): protein Wnt-7b [K00572]
  WNT7A (100959243): protein Wnt-7a [K00572]
  WNT8B (100947970): protein Wnt-8b [K00714]
  WNT8A (100963978): protein Wnt-8a [K00714]
  PIK3CB (100947138): phosphatidylinositol 4,5-bisphosphate 3-kinase catalytic subunit beta isoform [K00922; EC 2.7.1.153]
  PIK3CD (100953367): phosphatidylinositol 4,5-bisphosphate 3-kinase catalytic subunit delta isoform [K00922; EC 2.7.1.153]
  PIK3CA (100954109): phosphatidylinositol 4,5-bisphosphate 3-kinase catalytic subunit alpha isoform [K00922; EC 2.7.1.153]
  WNT9B (100954800): protein Wnt-9b [K01064]
  WNT9A (100957093): protein Wnt-9a [K01064]
  PTEN (100959283): phosphatidylinositol 3,4,5-trisphosphate 3-phosphatase and dual-specificity protein phosphatase PTEN [K01110; EC 3.1.3.16, 3.1.3.48, 3.1.3.67]
  WNT10B (100943567): protein Wnt-10b [K01357]
  WNT10A (100947304): protein Wnt-10a [K01357]
  WNT11 (100954223): protein Wnt-11 [K01384]
  WNT16 (100959119): protein Wnt-16 [K01558]
  APC (100950293): adenomatous polyposis coli protein isoform X1 [K02085]
  APC2 (100966348): adenomatous polyposis coli protein 2 isoform X1 [K02085]
  CDK4 (100960589): cyclin-dependent kinase 4 [K02089; EC 2.7.11.22]
  CDK6 (100952236): cyclin-dependent kinase 6 [K02091; EC 2.7.11.22]
  CTNNB1 (100966689): catenin beta-1 [K02105]
  AXIN1 (100964150): axin-1 isoform X2 [K02157]
  BAX (100957285): apoptosis regulator BAX [K02159]
  FZD2 (100963711): frizzled-2 [K02235]
  FZD3 (100956711): frizzled-3 [K02329]
  DVL3 (100940907): segment polarity protein dishevelled homolog DVL-3 isoform X1 [K02353]
  DVL2 (100947881): segment polarity protein dishevelled homolog DVL-2 isoform X1 [K02353]
  DVL1 (100961331): segment polarity protein dishevelled homolog DVL-1 isoform X2 [K02353]
  FZD4 (100964395): frizzled-4 [K02354]
  FZD8 (100947964): frizzled-8 [K02375]
  FZD5 (100963379): frizzled-5 [K02375]
  FZD6 (100955382): frizzled-6 isoform X2 [K02376]
  FZD1 (100948251): frizzled-1 [K02432]
  FZD7 (100963272): frizzled-7 [K02432]
  NOTCH1 (100948116): neurogenic locus notch homolog protein 1 [K02599]
  TCF7 (100947392): transcription factor 7 isoform X1 [K02620]
  PIK3R1 (100949858): phosphatidylinositol 3-kinase regulatory subunit alpha isoform X1 [K02649]
  PIK3R3 (100952580): phosphatidylinositol 3-kinase regulatory subunit gamma isoform X2 [K02649]
  PIK3R2 (100956838): phosphatidylinositol 3-kinase regulatory subunit beta isoform X1 [K02649]
  HRAS (100951644): GTPase HRas isoform X1 [K02833]
  FZD10 (100943205): frizzled-10 [K02842]
  FZD9 (100943348): frizzled-9 [K02842]
  LRP6 (100961774): low-density lipoprotein receptor-related protein 6 [K03068]
  FRAT1 (100960572): proto-oncogene FRAT1 [K03069]
  GSK3B (100952751): glycogen synthase kinase-3 beta [K03083; EC 2.7.11.26]
  FRAT2 (100967077): GSK-3-binding protein FRAT2 [K03096]
  SOS2 (100943020): son of sevenless homolog 2 [K03099]
  SOS1 (100958517): son of sevenless homolog 1 isoform X1 [K03099]
  WNT1 (100943890): proto-oncogene Wnt-1 [K03209]
  POLK (100966233): DNA polymerase kappa isoform X1 [K03511; EC 2.7.7.7]
  EGF (100959686): pro-epidermal growth factor [K04357]
  FGF8 (100940920): fibroblast growth factor 8 isoform X4 [K04358]
  FGF5 (100942388): fibroblast growth factor 5 [K04358]
  FGF17 (100945380): fibroblast growth factor 17 isoform X1 [K04358]
  FGF7 (100947419): fibroblast growth factor 7 [K04358]
  FGF18 (100948029): fibroblast growth factor 18 [K04358]
  FGF16 (100953298): fibroblast growth factor 16 [K04358]
  FGF10 (100954515): fibroblast growth factor 10 [K04358]
  FGF22 (100958585): fibroblast growth factor 22 [K04358]
  FGF4 (100958629): fibroblast growth factor 4 [K04358]
  FGF3 (100960938): fibroblast growth factor 3 [K04358]
  FGF6 (100961245): fibroblast growth factor 6 [K04358]
  FGF9 (100962391): fibroblast growth factor 9 [K04358]
  FGF20 (100964809): fibroblast growth factor 20 [K04358]
  EGFR (100950302): epidermal growth factor receptor isoform X1 [K04361; EC 2.7.10.1]
  FGFR1 (100960708): fibroblast growth factor receptor 1 isoform X1 [K04362; EC 2.7.10.1]
  GRB2 (100948701): growth factor receptor-bound protein 2 [K04364]
  BRAF (100955336): serine/threonine-protein kinase B-raf isoform X1 [K04365; EC 2.7.11.1]
  RAF1 (100941062): RAF proto-oncogene serine/threonine-protein kinase isoform X1 [K04366; EC 2.7.11.1]
  MAP2K1 (100959926): dual specificity mitogen-activated protein kinase kinase 1 [K04368; EC 2.7.12.2]
  MAP2K2 (100956072): dual specificity mitogen-activated protein kinase kinase 2 isoform X2 [K04369; EC 2.7.12.2]
  MAPK1 (100951533): mitogen-activated protein kinase 1 [K04371; EC 2.7.11.24]
  MAPK3 (100957343): mitogen-activated protein kinase 3 [K04371; EC 2.7.11.24]
  MYC (100952981): myc proto-oncogene protein [K04377]
  FOS (100953435): proto-oncogene c-Fos [K04379]
  AXIN2 (100964757): axin-2 [K04385]
  GADD45B (100946928): growth arrest and DNA damage-inducible protein GADD45 beta [K04402]
  GADD45A (100950782): growth arrest and DNA damage-inducible protein GADD45 alpha [K04402]
  GADD45G (100950842): growth arrest and DNA damage-inducible protein GADD45 gamma isoform X2 [K04402]
  JUN (100965098): transcription factor AP-1 [K04448]
  TP53 (100963622): cellular tumor antigen p53 [K04451]
  AKT1 (100945977): RAC-alpha serine/threonine-protein kinase [K04456; EC 2.7.11.1]
  AKT3 (100955276): RAC-gamma serine/threonine-protein kinase [K04456; EC 2.7.11.1]
  AKT2 (100959825): RAC-beta serine/threonine-protein kinase isoform X1 [K04456; EC 2.7.11.1]
  NFKB2 (100963289): nuclear factor NF-kappa-B p100 subunit [K04469]
  TCF7L1 (100940553): transcription factor 7-like 1 [K04490]
  TCF7L2 (100943434): transcription factor 7-like 2 isoform X11 [K04491]
  LEF1 (100958411): lymphoid enhancer-binding factor 1 isoform X1 [K04492]
  CCND1 (100958947): G1/S-specific cyclin-D1 [K04503]
  SP1 (100953042): transcription factor Sp1 [K04684]
  RPS6KB2 (100940650): ribosomal protein S6 kinase beta-2 isoform X5 [K04688; EC 2.7.11.1]
  RPS6KB1 (100945805): ribosomal protein S6 kinase beta-1 isoform X1 [K04688; EC 2.7.11.1]
  ERBB2 (100953964): receptor tyrosine-protein kinase erbB-2 [K05083; EC 2.7.10.1]
  IGF1R (100944394): insulin-like growth factor 1 receptor isoform X1 [K05087; EC 2.7.10.1]
  KIT (100961872): mast/stem cell growth factor receptor Kit isoform X1 [K05091; EC 2.7.10.1]
  FLT4 (100941807): vascular endothelial growth factor receptor 3 isoform X1 [K05097; EC 2.7.10.1]
  IGF1 (100951094): insulin-like growth factor I isoform X1 [K05459]
  TNFSF11 (100964778): tumor necrosis factor ligand superfamily member 11 [K05473]
  DLL1 (100942514): delta-like protein 1 [K06051]
  100948266: delta-like protein 3 [K06051]
  DLL4 (100958591): delta-like protein 4 [K06051]
  JAG1 (100950090): protein jagged-1 [K06052]
  HES1 (100948316): transcription factor HES-1 [K06054]
  HES5 (100966791): transcription factor HES-5 isoform X2 [K06055]
  SHC1 (100966694): SHC-transforming protein 1 isoform X2 [K06279]
  RB1 (100951476): retinoblastoma-associated protein [K06618]
  E2F3 (100942819): transcription factor E2F3 [K06620]
  CDKN1A (100946725): cyclin-dependent kinase inhibitor 1 [K06625]
  MTOR (100957753): serine/threonine-protein kinase mTOR [K07203; EC 2.7.11.1]
  KRAS (100953050): GTPase KRas isoform X3 [K07827]
  NRAS (100949583): GTPase NRas isoform X1 [K07828]
  ESR1 (100954847): estrogen receptor isoform X2 [K08550]
  ESR2 (100946964): estrogen receptor beta isoform X1 [K08551]
  PGR (100945812): progesterone receptor isoform X1 [K08556]
  BRCA2 (100952650): breast cancer type 2 susceptibility protein [K08775]
  ARAF (100947929): serine/threonine-protein kinase A-Raf [K08845; EC 2.7.11.1]
  CSNK1A1L (100942799): casein kinase I [K08957; EC 2.7.11.1]
  CSNK1A1 (100953920): casein kinase I isoform X3 [K08957; EC 2.7.11.1]
  100961078: casein kinase I-like isoform X1 [K08957; EC 2.7.11.1]
  100963051: casein kinase I-like isoform X1 [K08957; EC 2.7.11.1]
  100964686: casein kinase I-like [K08957; EC 2.7.11.1]
  HEY1 (100941302): hairy/enhancer-of-split related with YRPW motif protein 1 isoform X2 [K09091]
  HEY2 (100946129): hairy/enhancer-of-split related with YRPW motif protein 2 [K09091]
  HEYL (100947077): hairy/enhancer-of-split related with YRPW motif-like protein [K09091]
  NCOA1 (100955534): nuclear receptor coactivator 1 isoform X1 [K09101; EC 2.3.1.48]
  E2F2 (100956861): transcription factor E2F2 [K09389]
  DDB2 (100962402): DNA damage-binding protein 2 [K10140]
  BRCA1 (100952916): breast cancer type 1 susceptibility protein [K10605; EC 2.3.2.27]
  NCOA3 (100947872): nuclear receptor coactivator 3 isoform X6 [K11256; EC 2.3.1.48]
  BAK1 (100941755): bcl-2 homologous antagonist/killer isoform X1 [K14021]
  SHC2 (100957623): SHC-transforming protein 2 [K17447]
  SHC3 (100952749): SHC-transforming protein 3 isoform X1 [K17448]
  SHC4 (100945538): SHC-transforming protein 4 [K17449]
  E2F1 (100957114): transcription factor E2F1 [K17454]
  FGF1 (100966077): fibroblast growth factor 1 [K18496]
  FGF2 (100942631): fibroblast growth factor 2 [K18497]
  NOTCH2 (100963949): neurogenic locus notch homolog protein 2 [K20994]
  NOTCH3 (100965961): neurogenic locus notch homolog protein 3 [K20995]
  NOTCH4 (100952404): neurogenic locus notch homolog protein 4 isoform X2 [K20996]
  JAG2 (100950182): protein jagged-2 [K21635]
  FGF23 (100958098): fibroblast growth factor 23 [K22428]
  FGF21 (100947735): fibroblast growth factor 21 [K22429]
  FGF19 (100961253): fibroblast growth factor 19 [K22603]
